A KEGG organism pathway
Organism: Gimesia benthica (Prokaryotes > Bacteria > Planctomycetota > Gimesia)
Genes are placed on KEGG's reference pathway by orthology. The organism may not use every step.

## Reactions
- Squalene <=> Diploptene (R07322, EC 5.4.99.17). Catalysed by squalene-hopene/tetraprenyl-beta-curcumene cyclase: F1728_02355, F1728_17190, F1728_21675.
- Squalene => Diplopterol. Squalene + H2O <=> Diplopterol (R07323, EC 4.2.1.129). Catalysed by squalene-hopene/tetraprenyl-beta-curcumene cyclase: F1728_02355, F1728_17190, F1728_21675.

Name of this pathway: Sesquiterpenoid and triterpenoid biosynthesis - Gimesia benthica
KEGG pathway gim00909
Class: Metabolism > Metabolism of terpenoids and polyketides
